AGORA2 Treponema socranskii subsp paredis ATCC 35535: Glutathione metabolism
Organism: Treponema socranskii subsp paredis ATCC 35535
5 reactions and 2 genes.

- L-cysteinylglycine + H2O -> L-cysteine + Glycine in the cytosol. Alanyl Aminopeptidase (Cys-Gly) (EC 3.4.11.1, 3.4.11.2, 3.4.11.23, 3.4.13.-, 3.4.13.18), encoded by HMPREF1221_RS00250.
- ATP + L-cysteine + L-glutamate -> ADP + gamma-L-Glutamyl-L-cysteine + H+ + phosphate in the cytosol. Gamma-Glutamylcysteine Synthetase (EC 6.3.2.2), no gene assigned.
- ATP + gamma-L-Glutamyl-L-cysteine + Glycine -> ADP + Reduced glutathione + H+ + phosphate in the cytosol. Glutathione Synthetase (EC 6.3.2.3), no gene assigned.
- 2 Reduced glutathione + Hydrogen peroxide -> Oxidized glutathione + 2 H2O in the cytosol. Glutathione Peroxidase (EC 1.11.1.9), encoded by HMPREF1221_RS12325.
- L-cysteinylglycine + L-glutamate -> Reduced glutathione + H2O in the cytosol. Gamma-glutamyltransferase (EC 2.3.2.2), no gene assigned.

Genes: HMPREF1221_RS00250, HMPREF1221_RS12325